One subsystem of Aeromonas_bestiarum_S14_bc14_testmultiplegenomes (TheMEMOLab/SalmonMicrobialGenomeAtlas_SMGA), a genome-scale metabolic model of Aeromonas bestiarum: 3 reactions and 2 genes.

1. NADH:hydroxylamine oxidoreductase
   H2O + NAD+ + Ammonium <=> 2 H+ + Hydroxylamine + NADH  (cytosol)
   Genes: Aeromonas_bestiarum_S14_bc14__testmultiplegenomes.RAST.CDS.1679

2. nitric oxide dioxygenase, EC 1.14.12.17
   NADH + 2 Nitric oxide + 2 O2 => H+ + NAD+ + 2 Nitrate  (cytosol)
   Genes: Aeromonas_bestiarum_S14_bc14__testmultiplegenomes.RAST.CDS.1188

3. nitric oxide dioxygenase, EC 1.14.12.17
   NADPH + 2 Nitric oxide + 2 O2 => H+ + NADP+ + 2 Nitrate  (cytosol)
   Genes: Aeromonas_bestiarum_S14_bc14__testmultiplegenomes.RAST.CDS.1188

Subsystem: Nitrogen metabolism